L-phenylalanine biosynthesis in Hydrogenivirga caldilitoris

Class: Amino-acid biosynthesis. Proteins placed by automatic annotation (unreviewed entries).

Sub-pathway: phenylpyruvate from prephenate
Step 1 of 1: prephenate dehydratase (EC 4.2.1.51); chorismate mutase (EC 5.4.99.5). Genes: BCF55_0571 (A0A497XTQ2)
  prephenate + H(+) = 3-phenylpyruvate + CO2 + H2O [RHEA:21648]
  chorismate = prephenate [RHEA:13897]
